A KEGG organism pathway
Organism: Treponema succinifaciens (Prokaryotes > Bacteria > Spirochaetota > Treponema)
The steps and any description are KEGG's general ones. This genome's genes are matched to them by orthology.

Reaction sequence 1:
(1) D-Glucose 1-phosphate => dTDP-glucose. dTTP + D-Glucose 1-phosphate <=> Diphosphate + dTDP-glucose (R02328, EC 2.7.7.24). Catalysed by glucose-1-phosphate thymidylyltransferase: Tresu_1563.
(2) dTDP-glucose => dTDP-4-oxo-6-deoxy-D-glucose. dTDP-glucose <=> dTDP-4-oxo-6-deoxy-D-glucose + H2O (R06513, EC 4.2.1.46). Catalysed by dTDP-glucose 4,6-dehydratase: Tresu_1561.
(3) dTDP-4-oxo-6-deoxy-D-glucose <=> dTDP-4-dehydro-beta-L-rhamnose (R06514, EC 5.1.3.13). Catalysed by dTDP-4-dehydrorhamnose 3,5-epimerase: Tresu_1562.
(4) dTDP-4-dehydro-beta-L-rhamnose => dTDP-L-rhamnose. dTDP-L-rhamnose + NADP+ <=> dTDP-4-dehydro-beta-L-rhamnose + NADPH + H+ (R02777, EC 1.1.1.133). Catalysed by dTDP-4-dehydrorhamnose reductase: Tresu_1264.

This pathway is Polyketide sugar unit biosynthesis - Treponema succinifaciens.
KEGG pathway tsu00523
Class: Metabolism > Metabolism of terpenoids and polyketides

Modules complete in this genome:
  dTDP-L-Rha biosynthesis, Glc-1P => dTDP-L-Rha (M00793)
